Coenzyme F0 biosynthesis in Nakamurella multipartita DSM 44233

Class: Cofactor biosynthesis. Proteins placed by automatic annotation (unreviewed entries).

Member: 5-amino-6-(D-ribitylamino)uracil--L-tyrosine 4-hydroxyphenyl transferase (EC 2.5.1.147); 7,8-didemethyl-8-hydroxy-5-deazariboflavin synthase (EC 4.3.1.32). Genes: Namu_4262 (C8XJJ0)
  5-amino-6-(D-ribitylamino)uracil + L-tyrosine + S-adenosyl-L-methionine = 5-amino-5-(4-hydroxybenzyl)-6-(D-ribitylimino)-5,6-dihydrouracil + 2-iminoacetate + 5'-deoxyadenosine + L-methionine + H(+) [RHEA:55200]
  5-amino-5-(4-hydroxybenzyl)-6-(D-ribitylimino)-5,6-dihydrouracil + S-adenosyl-L-methionine = 7,8-didemethyl-8-hydroxy-5-deazariboflavin + 5'-deoxyadenosine + L-methionine + NH4(+) + H(+) [RHEA:55204]
